One subsystem of Gut microbiome atlas model msp_0363, a genome-scale metabolic model of Bacteroides cutis (metagenomic species pangenome msp_0363): 13 reactions.
The model file names no subsystems; reactions are grouped by the subsystem or pathway that their identifiers have in BiGG, VMH, KEGG or MetaCyc, so a group may be only a fragment of its pathway.

reaction | equation | compartment | EC | gene rule | PMID
rxn00735 | NADH + CO2 + 2-Oxobutyrate ⇌ NAD + D-erythro-3-Methylmalate | cytosol | 1.1.1.85 | - | -
rxn02751 | H2O + Citraconate ⇌ D-erythro-3-Methylmalate | cytosol | - | - | -
3-Carboxy-3-hydroxy-4-methylpentanoate 3-methyl-2-oxobutanoate-lyase | H2O + Acetyl-CoA + 3-Methyl-2-oxobutanoate → CoA + H+ + 2-Isopropylmalate | cytosol | 2.3.3.13, 4.1.3.12 | - | -
2-Isopropylmalate hydro-lyase | 2-Isopropylmalate ⇌ H2O + 2-Isopropylmaleate | cytosol | 4.2.1.33 | - | -
3-Isopropylmalate hydro-lyase | 3-Isopropylmalate ⇌ H2O + 2-Isopropylmaleate | cytosol | 4.2.1.33 | - | -
3-Isopropylmalate:NAD+ oxidoreductase | NAD + 3-Isopropylmalate ⇌ NADH + H+ + 2-isopropyl-3-oxosuccinate | cytosol | 1.1.1.85 | - | -
(R)-2,3-Dihydroxy-3-methylbutanoate:NADP+ oxidoreductase | NADPH + H+ + 2-Oxo-3-hydroxyisovalerate → NADP + 2,3-Dihydroxy-isovalerate | cytosol | 1.1.1.86 | - | -
rxn05109 | H2O + Pyruvate + Acetyl-CoA → CoA + H+ + D-Citramalate | cytosol | 2.3.3.-, 2.3.1.182 | - | -
(R)-2-Methylmalate hydro-lyase | D-Citramalate ⇌ H2O + Citraconate | cytosol | 4.2.1.35 | - | -
2-aceto-2-hydroxybutanoate synthase | Pyruvate + H+ + 2-Oxobutyrate → CO2 + 2-Aceto-2-hydroxybutanoate | cytosol | 4.1.3.18 | - | -
(S)-2-Aceto-2-hydroxybutanoate:NADP+ oxidoreductase (isomerizing) | 2-Aceto-2-hydroxybutanoate ⇌ (R)-3-Hydroxy-3-methyl-2-oxopentanoate | cytosol | 1.1.1.86, 5.4.99.3 | - | -
(R)-2,3-Dihydroxy-3-methylpentanoate:NADP+ oxidoreductase | NADPH + H+ + (R)-3-Hydroxy-3-methyl-2-oxopentanoate → NADP + 2,3-Dihydroxy-3-methylvalerate | cytosol | 1.1.1.86 | - | -
(R)-2,3-Dihydroxy-3-methylpentanoate hydro-lyase | 2,3-Dihydroxy-3-methylvalerate → H2O + 3MOP | cytosol | 4.2.1.9 | - | -

Subsystem: Valine, leucine and isoleucine biosynthesis